Agmatine biosynthesis in Phytopseudomonas argentinensis

Class: Amine and polyamine biosynthesis. Proteins placed by automatic annotation (unreviewed entries).

Sub-pathway: agmatine from L-arginine
Step 1 of 1: arginine decarboxylase (EC 4.1.1.19). Genes: speA (SAMN05216602_4305, A0A1I3PHX1)
  L-arginine + H(+) = agmatine + CO2 [RHEA:17641]
